Organism: Rattus norvegicus (translated from human by orthology)

Regulation collected from pathway and interaction resources:
Foxp3 regulates transcription of [this gene product] [HTRIdb; PMID 20554955]

Target: A0A8I6A580
Identifier: A0A8I6A580